Organism: Solanum lycopersicum
Source: MapMan bin assignment (MapMan store resource 539)

Genes assigned to this bin (3):
- LOC101263822 (uncharacterized LOC101263822)
- LOC101268157 (uncharacterized LOC101268157)
- LOC101247418 (uncharacterized LOC101247418)

MapMan bin: Vesicle trafficking > multi-pathway trafficking regulation > clathrin coated vesicle (CCV) machinery > TPLATE cargo co-adaptor complex > component LOLITA
Identifier: 22.5.1.7.3
Parent bin: Vesicle trafficking > multi-pathway trafficking regulation > clathrin coated vesicle (CCV) machinery > TPLATE cargo co-adaptor complex
